Organism: Aliidiomarina shirensis. Proteins placed by automatic annotation (unreviewed entries).

Sub-pathway: phosphatidylglycerol from CDP-diacylglycerol
Step 2 of 2: phosphatidylglycerophosphatase (EC 3.1.3.27). Genes: CWE13_09695 (A0A432WQR5)
  a 1,2-diacyl-sn-glycero-3-phospho-(1'-sn-glycero-3'-phosphate) + H2O = a 1,2-diacyl-sn-glycero-3-phospho-(1'-sn-glycerol) + phosphate [RHEA:33751]

Pathway: phosphatidylglycerol biosynthesis (phospholipid metabolism) in Aliidiomarina shirensis.
